fatty acid elongation -- saturated

Organism: Oryza sativa japonica Nipponbare
Source: RiceCyc 3.0 (computationally predicted pathway/genome database)

Reaction steps:
1. an acyl-ACP + a malonyl-ACP => acyl carrier protein + a β-ketoacyl-ACP + CO2 (EC 2.3.1.41; 3-OXOACYL-ACP-SYNTH-RXN)
   enzyme: 3-oxoacyl-[acyl-carrier protein] synthase, encoded by LOC_Os04g55060.1 (LOC_OS04G55060.1), LOC_Os10g34360.1 (LOC_OS10G34360.1), LOC_Os10g33370.1 (LOC_OS10G33370.1), LOC_Os10g07010.1 (LOC_OS10G07010.1), LOC_Os07g42420.1 (LOC_OS07G42420.1), LOC_Os07g22850.1 (LOC_OS07G22850.1), LOC_Os06g39750.1 (LOC_OS06G39750.1), LOC_Os06g15250.1 (LOC_OS06G15250.1), LOC_Os06g15170.1 (LOC_OS06G15170.1), LOC_Os06g15020.1 (LOC_OS06G15020.1), LOC_Os06g14810.1 (LOC_OS06G14810.1), LOC_Os05g49900.1 (LOC_OS05G49900.1), LOC_Os05g49290.1 (LOC_OS05G49290.1), LOC_Os04g02640.1 (LOC_OS04G02640.1), LOC_Os03g26620.1 (LOC_OS03G26620.1), LOC_Os03g26530.1 (LOC_OS03G26530.1), LOC_Os03g14170.1 (LOC_OS03G14170.1), LOC_Os03g12030.1 (LOC_OS03G12030.1), LOC_Os03g08360.1 (LOC_OS03G08360.1), LOC_Os02g56860.1 (LOC_OS02G56860.1), LOC_Os02g49920.1 (LOC_OS02G49920.1), LOC_Os02g11070.1 (LOC_OS02G11070.1), LOC_Os01g34560.1 (LOC_OS01G34560.1)
2. NADPH + a β-ketoacyl-ACP => a D-3-hydroxy-acyl-ACP + NADP+ (EC 1.1.1.100; 3-OXOACYL-ACP-REDUCT-RXN)
   enzyme: 3-oxoacyl-[acyl-carrier protein] reductase, encoded by LOC_Os04g30760.1 (LOC_OS04G30760.1), LOC_Os02g30060.1 (LOC_OS02G30060.1)
   enzyme: unnamed (annotated "FASYN-INITIAL-PWY"), encoded by LOC_Os12g13930.1 (LOC_OS12G13930.1)
3. a D-3-hydroxy-acyl-ACP => a trans-Δ2-enoyl-acyl-ACP + H2O (EC 4.2.1.60; 3-HYDROXYDECANOYL-ACP-DEHYDR-RXN)
   no enzyme is linked to this step in the database
4. NADH + a trans-Δ2-enoyl-acyl-ACP => an acyl-ACP + NAD+ (EC 1.3.1.9; ENOYL-ACP-REDUCT-NADH-RXN)
   enzyme: enoyl-[acyl-carrier protein] reductase (NADH), encoded by LOC_Os08g23810.1 (LOC_OS08G23810.1), LOC_Os09g10600.1 (LOC_OS09G10600.1)
5. NADPH + a trans-Δ2-enoyl-acyl-ACP => an acyl-ACP + NADP+ (EC 1.3.1.10; ENOYL-ACP-REDUCT-NADPH-RXN)
   no enzyme is linked to this step in the database
   follows step 3

Genes (28): LOC_Os04g55060.1, LOC_Os10g34360.1, LOC_Os10g33370.1, LOC_Os10g07010.1, LOC_Os07g42420.1, LOC_Os07g22850.1, LOC_Os06g39750.1, LOC_Os06g15250.1, LOC_Os06g15170.1, LOC_Os06g15020.1, LOC_Os06g14810.1, LOC_Os05g49900.1, LOC_Os05g49290.1, LOC_Os04g02640.1, LOC_Os03g26620.1, LOC_Os03g26530.1, LOC_Os03g14170.1, LOC_Os03g12030.1, LOC_Os03g08360.1, LOC_Os02g56860.1, LOC_Os02g49920.1, LOC_Os02g11070.1, LOC_Os01g34560.1, LOC_Os04g30760.1, LOC_Os02g30060.1, LOC_Os12g13930.1, LOC_Os08g23810.1, LOC_Os09g10600.1

Identifier: FASYN-ELONG-PWY
Pathway class: Fatty Acid Biosynthesis
Part of: superpathway of fatty acid biosynthesis
Linked pathways: acetoacetyl-ACP -> fatty acid biosynthesis - initial steps
Expected taxonomic range: Metazoa; Fungi; Entamoebidae; Bacteria
Evidence: computational
